# Phenylalanine metabolism - Bordetella genomosp. 8
KEGG pathway bgv00360
Organism: Bordetella genomosp. 8 (Prokaryotes > Bacteria > Betaproteobacteria > Bordetella)
Projected from a reference pathway through KEGG orthologs, so not all of it need apply to this organism.
Class: Metabolism > Amino acid metabolism

## Phenylacetate degradation, phenylaxetate => acetyl-CoA/succinyl-CoA (module M00878, partly present)
Step 1: Phenylacetic acid => Phenylacetyl-CoA. ATP + Phenylacetic acid + CoA <=> AMP + Diphosphate + Phenylacetyl-CoA (R02539, EC 6.2.1.30). Catalysed by phenylacetate-CoA ligase: CAL12_18640.
Step 2: Phenylacetyl-CoA => 2-(1,2-Epoxy-1,2-dihydrophenyl)acetyl-CoA. Phenylacetyl-CoA + Oxygen + NADPH + H+ <=> 2-(1,2-Epoxy-1,2-dihydrophenyl)acetyl-CoA + H2O + NADP+ (R09838, EC 1.14.13.149). Catalysed by ring-1,2-phenylacetyl-CoA epoxidase subunit PaaA: CAL12_18680; ring-1,2-phenylacetyl-CoA epoxidase subunit PaaB: CAL12_18675; ring-1,2-phenylacetyl-CoA epoxidase subunit PaaC: CAL12_18670; ring-1,2-phenylacetyl-CoA epoxidase subunit PaaD: CAL12_18665; ring-1,2-phenylacetyl-CoA epoxidase subunit PaaE: CAL12_18660.
Step 3: 2-(1,2-Epoxy-1,2-dihydrophenyl)acetyl-CoA <=> 2-Oxepin-2(3H)-ylideneacetyl-CoA (R09837, EC 5.3.3.18). Catalysed by 2-(1,2-epoxy-1,2-dihydrophenyl)acetyl-CoA isomerase: CAL12_12630, CAL12_18650.
Step 4: 2-Oxepin-2(3H)-ylideneacetyl-CoA => 3-Oxo-5,6-dehydrosuberyl-CoA semialdehyde. Reaction R09836. No gene is listed for this step.
Step 5: 3-Oxo-5,6-dehydrosuberyl-CoA semialdehyde => 3-Oxo-5,6-dehydrosuberyl-CoA. Reaction R09820. No gene is listed for this step.
Step 6: 3-Oxo-5,6-dehydrosuberyl-CoA => 5-Carboxy-2-pentenoyl-CoA. 3-Oxo-5,6-dehydrosuberyl-CoA + CoA <=> 5-Carboxy-2-pentenoyl-CoA + Acetyl-CoA (R09839, EC 2.3.1.223). Catalysed by 2-(1,2-epoxy-1,2-dihydrophenyl)acetyl-CoA isomerase: CAL12_12630, CAL12_18650.
Step 7: 5-Carboxy-2-pentenoyl-CoA => (3S)-3-Hydroxyadipyl-CoA. 5-Carboxy-2-pentenoyl-CoA + H2O <=> (3S)-3-Hydroxyadipyl-CoA (R06942, EC 4.2.1.17). Catalysed by enoyl-CoA hydratase: CAL12_20525, CAL12_25840.
Step 8: (3S)-3-Hydroxyadipyl-CoA => 3-Oxoadipyl-CoA. (3S)-3-Hydroxyadipyl-CoA + NAD+ <=> 3-Oxoadipyl-CoA + NADH + H+ (R06941, EC 1.1.1.157). Catalysed by 3-hydroxybutyryl-CoA dehydrogenase: CAL12_01765.
Step 9: 3-Oxoadipyl-CoA => Succinyl-CoA. Reaction R00829. No gene is listed for this step.

## Further reactions
  trans-Cinnamate => cis-3-(3-Carboxyethenyl)-3,5-cyclohexadiene-1,2-diol. trans-Cinnamate + Oxygen + NADH + H+ <=> cis-3-(3-Carboxyethenyl)-3,5-cyclohexadiene-1,2-diol + NAD+ (R06783, EC 1.14.12.19). Catalysed by 3-phenylpropionate/trans-cinnamate dioxygenase ferredoxin reductase component: CAL12_12850; 3-phenylpropionate/trans-cinnamate dioxygenase ferredoxin component: CAL12_12855.
  Phenylpropanoate => cis-3-(Carboxy-ethyl)-3,5-cyclo-hexadiene-1,2-diol. Phenylpropanoate + Oxygen + NADH + H+ <=> cis-3-(Carboxy-ethyl)-3,5-cyclo-hexadiene-1,2-diol + NAD+ (R06782, EC 1.14.12.19). Catalysed by 3-phenylpropionate/trans-cinnamate dioxygenase ferredoxin reductase component: CAL12_12850; 3-phenylpropionate/trans-cinnamate dioxygenase ferredoxin component: CAL12_12855.
  Phenylacetyl-CoA => Phenylacetic acid. Phenylacetyl-CoA + H2O <=> Phenylacetic acid + CoA (R09840, EC 3.1.2.-). Catalysed by acyl-CoA thioesterase: CAL12_18645.
  Phenylpyruvate <=> L-Phenylalanine. L-Phenylalanine + 2-Oxoglutarate <=> Phenylpyruvate + L-Glutamate (R00694, EC 2.6.1.1, 2.6.1.57, 2.6.1.9). Catalysed by aspartate aminotransferase: CAL12_07185, CAL12_11275; histidinol-phosphate aminotransferase: CAL12_00835, CAL12_03680, CAL12_09245, CAL12_18935; aromatic-amino-acid transaminase: CAL12_17190.
  D-Phenylalanine => Phenylpyruvate. D-Phenylalanine + H2O + Quinone <=> Phenylpyruvate + Ammonia + Hydroquinone (R01374, EC 1.4.5.1). Catalysed by D-amino-acid dehydrogenase: CAL12_09125, CAL12_10220, CAL12_10650, CAL12_25165.
  Phenylpyruvate => 2-Hydroxyphenylacetate. Phenylpyruvate + Oxygen <=> 2-Hydroxyphenylacetate + CO2 (R01372, EC 1.13.11.27). Catalysed by 4-hydroxyphenylpyruvate dioxygenase: CAL12_22525.
  Phenylacetaldehyde <=> Phenylacetic acid. Phenylacetaldehyde + NAD+ + H2O <=> Phenylacetic acid + NADH + H+ (R02536, EC 1.2.1.39). Catalysed by phenylacetaldehyde dehydrogenase: CAL12_19755.
  D-Phenylalanine <=> Phenylpyruvate. D-Phenylalanine + 2-Oxoglutarate <=> Phenylpyruvate + D-Glutamate (R01582, EC 2.6.1.21). Catalysed by D-alanine transaminase: CAL12_26790.
  2-Phenylacetamide => Phenylacetic acid. 2-Phenylacetamide + H2O <=> Phenylacetic acid + Ammonia (R02540, EC 3.5.1.4). Catalysed by amidase: CAL12_06265, CAL12_13905, CAL12_21135, CAL12_23325, CAL12_24320.
  L-Phenylalanine => Phenethylamine. L-Phenylalanine <=> Phenethylamine + CO2 (R00699, EC 4.1.1.28). Catalysed by aromatic-L-amino-acid/L-tryptophan decarboxylase: CAL12_07525.
